1,4-dihydroxy-2-naphthoate biosynthesis in Dokdonia pacifica

Class: Quinol/quinone metabolism. Proteins placed by automatic annotation (unreviewed entries).

Sub-pathway: 1,4-dihydroxy-2-naphthoate from chorismate
Step 2 of 7: 2-succinyl-5-enolpyruvyl-6-hydroxy-3-cyclohexene-1-carboxylic-acid synthase (EC 2.2.1.9). Genes: menD (SAMN06265376_10382, A0A238ZCJ0)
  isochorismate + 2-oxoglutarate + H(+) = 5-enolpyruvoyl-6-hydroxy-2-succinyl-cyclohex-3-ene-1-carboxylate + CO2 [RHEA:25593]
Step 6 of 7: 1,4-dihydroxy-2-naphthoyl-CoA synthase (EC 4.1.3.36). Genes: menB (SAMN06265376_10388, A0A238ZCB9)
  2-succinylbenzoyl-CoA + H(+) = 1,4-dihydroxy-2-naphthoyl-CoA + H2O [RHEA:26562]
